Organism: Brassica oleracea
Source: MapMan bin assignment (PLAZA 5.0)

Genes assigned to this bin (2):
- BolC2t08699H
- BolC3t16703H

MapMan bin: Cell cycle organisation > organellar DNA replication > DNA gyrase complex > subunit A
Identifier: 13.5.3.1
Parent bin: Cell cycle organisation > organellar DNA replication > DNA gyrase complex
